Lipopolysaccharide biosynthesis - Selenomonas timonae
KEGG pathway stim00540
Organism: Selenomonas timonae (Prokaryotes > Bacteria > other Bacillota > Selenomonas)
Genes are placed on KEGG's reference pathway by orthology. The organism may not use every step.
Only part of this genome's gene assignments is listed here.
Class: Metabolism > Glycan biosynthesis and metabolism

[KDO2-lipid A biosynthesis, Raetz pathway, LpxL-LpxM type (module M00060, partly present)]
Step 1: UDP-N-acetyl-alpha-D-glucosamine => UDP-3-O-(3-hydroxytetradecanoyl)-N-acetylglucosamine. (3R)-3-Hydroxytetradecanoyl-[acyl-carrier protein] + UDP-N-acetyl-alpha-D-glucosamine <=> Acyl-carrier protein + UDP-3-O-(3-hydroxytetradecanoyl)-N-acetylglucosamine (R04567, EC 2.3.1.129). Catalysed by UDP-N-acetylglucosamine acyltransferase: lpxA (H1B31_04775).
Step 2: UDP-3-O-(3-hydroxytetradecanoyl)-N-acetylglucosamine => UDP-3-O-(3-hydroxytetradecanoyl)-D-glucosamine. UDP-3-O-(3-hydroxytetradecanoyl)-N-acetylglucosamine + H2O <=> UDP-3-O-(3-hydroxytetradecanoyl)-D-glucosamine + Acetate (R04587, EC 3.5.1.108). Catalysed by UDP-3-O-[3-hydroxymyristoyl] N-acetylglucosamine deacetylase: lpxC (H1B31_04765).
Step 3: UDP-3-O-(3-hydroxytetradecanoyl)-D-glucosamine => UDP-2,3-bis(3-hydroxytetradecanoyl)glucosamine. UDP-3-O-(3-hydroxytetradecanoyl)-D-glucosamine + (3R)-3-Hydroxytetradecanoyl-[acyl-carrier protein] <=> UDP-2,3-bis(3-hydroxytetradecanoyl)glucosamine + Acyl-carrier protein (R04550, EC 2.3.1.191). Catalysed by UDP-3-O-[3-hydroxymyristoyl] glucosamine N-acyltransferase: lpxD (H1B31_00945).
Step 4: UDP-2,3-bis(3-hydroxytetradecanoyl)glucosamine => Lipid X. UDP-2,3-bis(3-hydroxytetradecanoyl)glucosamine + H2O <=> UMP + Lipid X (R04549, EC 3.6.1.54). Catalysed by UDP-2,3-diacylglucosamine hydrolase: lpxI (H1B31_04780).
Step 5: UDP-2,3-bis(3-hydroxytetradecanoyl)glucosamine + Lipid X => Lipid A disaccharide. UDP-2,3-bis(3-hydroxytetradecanoyl)glucosamine + Lipid X <=> UDP + Lipid A disaccharide (R04606, EC 2.4.1.182). Catalysed by lipid-A-disaccharide synthase: lpxB (H1B31_04785).
Step 6: Lipid A disaccharide => 2,3,2'3'-Tetrakis(3-hydroxytetradecanoyl)-D-glucosaminyl-1,6-beta-D-glucosamine 1,4'-bisphosphate. Reaction R04657.
Step 7: 2,3,2'3'-Tetrakis(3-hydroxytetradecanoyl)-D-glucosaminyl-1,6-beta-D-glucosamine 1,4'-bisphosphate => 3-Deoxy-D-manno-octulosonyl-lipid IV(A). 2,3,2'3'-Tetrakis(3-hydroxytetradecanoyl)-D-glucosaminyl-1,6-beta-D-glucosamine 1,4'-bisphosphate + CMP-3-deoxy-D-manno-octulosonate <=> 3-Deoxy-D-manno-octulosonyl-lipid IV(A) + CMP (R04658, EC 2.4.99.12). Catalysed by 3-deoxy-D-manno-octulosonic-acid transferase: lpxK (H1B31_04795).
Step 8: 3-Deoxy-D-manno-octulosonyl-lipid IV(A) => KDO2-lipid IVA. 3-Deoxy-D-manno-octulosonyl-lipid IV(A) + CMP-3-deoxy-D-manno-octulosonate <=> KDO2-lipid IVA + CMP (R05074, EC 2.4.99.13). Catalysed by 3-deoxy-D-manno-octulosonic-acid transferase: lpxK.
Step 9: KDO2-lipid IVA => Lauroyl-KDO2-lipid IV(A). Reaction R05146.
Step 10: Lauroyl-KDO2-lipid IV(A) => KDO2-lipid A. Reaction R05075.

[Further reactions]
* 3-Deoxy-D-manno-octulosonyl-lipid IV(A) + CMP-3-deoxy-D-manno-octulosonate <=> Di[3-deoxy-D-manno-octulosonyl]-lipid IV(A) + CMP (R06285, EC 2.4.99.13). Catalysed by 3-deoxy-D-manno-octulosonic-acid transferase: lpxK.

[Other genes on the map]
* H1B31_02415: phosphoethanolamine transferase [K19353; EC 2.7.8.-]
